Protein sumoylation in Zopfia rhizophila CBS 207.26

Class: Protein modification. Proteins placed by automatic annotation (unreviewed entries).

Other members. Genes: K469DRAFT_607743 (A0A6A6D9X8), K469DRAFT_713930 (A0A6A6DS62), K469DRAFT_562425 (A0A6A6EDB1)
